Organism: Mycobacterium kyorinense. Proteins placed by automatic annotation (unreviewed entries).

Sub-pathway: L-homocysteine from S-adenosyl-L-homocysteine
Step 1 of 1: adenosylhomocysteinase (EC 3.13.2.1). Genes: ahcY (AWC14_01075, A0A1X1XJ06)
  S-adenosyl-L-homocysteine + H2O = L-homocysteine + adenosine [RHEA:21708]

Pathway: L-homocysteine biosynthesis (amino-acid biosynthesis) in Mycobacterium kyorinense.
